Organism: Tripterygium wilfordii
Source: MapMan bin assignment (PLAZA 5.0)

Genes assigned to this bin (1):
- TWI38G2348

MapMan bin: Coenzyme metabolism > NAD/NADP biosynthesis > nicotinamide/nicotinate mononucleotide adenylyltransferase
Identifier: 7.9.3
Parent bin: Coenzyme metabolism > NAD/NADP biosynthesis
